Organism: Streptomyces lunaelactis. Proteins placed by automatic annotation (unreviewed entries).

Sub-pathway: 2,5-dioxopentanoate from D-glucarate
Step 2 of 2: 5-dehydro-4-deoxyglucarate dehydratase (EC 4.2.1.41). Genes: SLUN_09100 (A0A2R4SZM2)
  5-dehydro-4-deoxy-D-glucarate + H(+) = 2,5-dioxopentanoate + CO2 + H2O [RHEA:24608]

Pathway: D-glucarate degradation (carbohydrate acid metabolism) in Streptomyces lunaelactis.
